Acetyl-CoA biosynthesis in Streptomyces violaceus subsp. violarus

Class: Metabolic intermediate biosynthesis. Proteins placed by automatic annotation (unreviewed entries).

Sub-pathway: acetyl-CoA from acetate
Step 1 of 2: acetate kinase (EC 2.7.2.1). Genes: ackA (FHS41_002165, A0A7W4ZNE2), ackA (FHS41_005441, A0A7W4ZUJ3)
  acetate + ATP = acetyl phosphate + ADP [RHEA:11352]
Step 2 of 2: phosphate acetyltransferase (EC 2.3.1.8). Genes: FHS41_002164 (A0A7W4ZNC9)
  acetyl-CoA + phosphate = acetyl phosphate + CoA [RHEA:19521]
